EMBL GEMs Martelella endophytica YC6887: Nitrogen metabolism
Organism: Martelella endophytica YC6887
6 reactions and 9 genes.
The model file names no subsystems; reactions are grouped by the subsystem or pathway that their identifiers have in BiGG, VMH, KEGG or MetaCyc, so a group may be only a fragment of its pathway.

- Allantoin + H2O => Allantoate + H+ in the cytosol. Allantoinase (EC 3.5.2.5), encoded by WP_045679340.1 or WP_045679827.1 or WP_045681632.1 or WP_045684407.1.
- ATP + CO2 + Ammonium <=> ADP + Carbamoyl phosphate + 2 H+ in the cytosol. Carbamate kinase (EC 2.7.2.2), encoded by WP_045680224.1.
- CO2 + 5,10-Methylenetetrahydrofolate + Nicotinamide adenine dinucleotide - reduced + Ammonium => Glycine + Nicotinamide adenine dinucleotide + 5,6,7,8-Tetrahydrofolate in the cytosol. GLYCL 2 (EC 2.1.2.10), encoded by WP_045682743.1.
- CO2 + H2O <=> Carbonic acid in the cytosol. Carboxylic acid dissociation, encoded by WP_045684100.1.
- 2 H+ + Nitrate + 2 Reduced ferredoxin => H2O + Nitrite + 2 Oxidized ferredoxin in the cytosol. Ferredoxin-nitrate reductase (EC 1.7.7.2), encoded by WP_045684744.1.
- 2 H+ + H2O + (-)-Ureidoglycolate => CO2 + Glyoxylate + 2 Ammonium in the cytosol. Ureidoglycolate hydrolase (EC 3.5.3.19), encoded by WP_045679337.1.